Aromatic Compounds Degradation, B Ketoadipate pathway in Azospirillum thiophilum BV S
Subsystem of EMBL GEMs Azospirillum thiophilum BV S, a genome-scale metabolic model of Azospirillum thiophilum BV S. It holds 5 reactions and 7 genes.
The model file names no subsystems; reactions are grouped by the subsystem or pathway that their identifiers have in BiGG, VMH, KEGG or MetaCyc, so a group may be only a fragment of its pathway.

1. 4 hydroxybenzoate NADPHoxygen oxidoreductase  3 hydroxylating (4HBHYOX), EC 1.14.13.33
   4-Hydroxybenzoate + H+ + NADPH + O2 => H2O + NADP+ + 3,4-Dihydroxybenzoate  (cytosol)
   Genes: WP_045583670.1

2. Protocatechuate 3 4 dioxygenase (PCADYOX), EC 1.13.11.3
   O2 + 3,4-Dihydroxybenzoate => 2 H+ + Cis,cis-Butadiene-1,2,4-tricarboxylate  (cytosol)
   Genes: WP_045583647.1 and WP_045583648.1

3. MUCCY kt (MUCCY_kt), EC 5.5.1.2
   H+ + Cis,cis-Butadiene-1,2,4-tricarboxylate => 4-Carboxymuconolactone  (cytosol)
   Genes: WP_045583646.1

4. 4CMLCL kt (4CMLCL_kt), EC 4.1.1.44
   H+ + 4-Carboxymuconolactone => CO2 + 5-Oxo-4,5-dihydrofuran-2-acetate  (cytosol)
   Genes: WP_045583645.1

5. 3-oxoadipate enol-lactone hydrolase (OXOAEL), EC 3.1.1.24
   H2O + 5-Oxo-4,5-dihydrofuran-2-acetate => H+ + 3-Oxoadipate  (cytosol)
   Genes: WP_045582955.1 or WP_045583644.1